EMBL GEMs Kineococcus radiotolerans SRS30216 ATCC BAA 149: Alternate Carbon Metabolism
Organism: Kineococcus radiotolerans SRS30216 ATCC BAA 149
90 reactions and 94 genes.
The model file names no subsystems; reactions are grouped by the subsystem or pathway that their identifiers have in BiGG, VMH, KEGG or MetaCyc, so a group may be only a fragment of its pathway.

- (S)-Propane-1,2-diol [extracellular space] <=> (S)-Propane-1,2-diol [cytosol]. S-Propane-1,2-diol facilitated transport, encoded by WP_012084653.1.
- H2O + 2-Hydroxyhepta-2-4-dienedioate => 2,4-Dihydroxyhept-2-enedioate in the cytosol. 2hh24dd hydratase, encoded by WP_012085833.1.
- 2,4-Dihydroxyhept-2-enedioate => Pyruvate + Succinic semialdehyde in the cytosol. 2,4-dihydroxyhept-2-ene-1,7-dioic acid aldolase (EC 4.1.2.52), no gene assigned.
- Methylisocitrate <=> Pyruvate + Succinate in the cytosol. Methylisocitrate lyase (EC 4.1.3.30), encoded by WP_012085580.1.
- D-Glyceraldehyde + H+ + Nicotinamide adenine dinucleotide - reduced <=> Glycerol + Nicotinamide adenine dinucleotide in the cytosol. Alcohol dehydrogenase (glycerol) (EC 1.1.1.72), encoded by WP_012086704.1.
- ATP + Glycerol => ADP + Glycerol 3-phosphate + H+ in the cytosol. Glycerol kinase (EC 2.7.1.30), encoded by WP_012084652.1.
- Glycerol 3-phosphate + Nicotinamide adenine dinucleotide phosphate <=> Dihydroxyacetone phosphate + H+ + Nicotinamide adenine dinucleotide phosphate - reduced in the cytosol. Glycerol-3-phosphate dehydrogenase (NADP) (EC 1.1.1.94), encoded by WP_041292576.1.
- Dihydroxyacetone phosphate + H2O => Dihydroxyacetone + Phosphate in the cytosol. Alkaline phosphatase (EC 3.1.3.2), encoded by WP_083782245.1 or WP_083782370.1.
- L-Rhamnulose 1-phosphate <=> Dihydroxyacetone phosphate + L-Lactaldehyde in the cytosol. Rhamnulose-1-phosphate aldolase (EC 4.1.2.19), no gene assigned.
- H2O + L-Lactaldehyde + Nicotinamide adenine dinucleotide => 2 H+ + L-Lactate + Nicotinamide adenine dinucleotide - reduced in the cytosol. Lactaldehyde dehydrogenase (EC 1.2.1.22), encoded by WP_012087006.1 or WP_083782266.1.
- Glycerol 3-phosphate + H2O => Glycerol + Phosphate in the cytosol. Glycerol-3-phosphatase (EC 3.1.3.21), encoded by WP_011981895.1 or WP_012085437.1.
- H2O + Nicotinamide adenine dinucleotide + Phenylacetaldehyde <=> 2 H+ + Nicotinamide adenine dinucleotide - reduced + Phenylacetic acid in the cytosol. Aldehyde dehydrogenase (phenylacetaldehyde, NAD) (EC 1.2.1.5), encoded by WP_011981740.1.
- H2O + Nicotinamide adenine dinucleotide phosphate + Propanal => 2 H+ + Nicotinamide adenine dinucleotide phosphate - reduced + Propionate (n-C3:0) in the cytosol. Aldehyde dehydrogenase (propanal, NADP), encoded by WP_012087006.1.
- ADP + Propanoyl phosphate <=> ATP + Propionate (n-C3:0) in the cytosol. Propionate kinase (EC 2.7.2.15), encoded by WP_012084807.1.
- Butanal + H2O + Nicotinamide adenine dinucleotide => Butyrate (n-C4:0) + 2 H+ + Nicotinamide adenine dinucleotide - reduced in the cytosol. Aldehyde dehydrogenase (butanal, NAD), encoded by WP_083782266.1.
- Allantoate + 2 H+ + 2 H2O => CO2 + 2 Ammonium + (-)-Ureidoglycolate in the cytosol. Allantoate amidohydrolase (EC 3.5.3.9), encoded by WP_011981297.1 or WP_012086122.1.
- D-Altronate => 2-Dehydro-3-deoxy-D-gluconate + H2O in the cytosol. Altronate hydrolase (EC 4.2.1.7), encoded by WP_012085091.1.
- 2-Dehydro-3-deoxy-D-gluconate + ATP => 2-Dehydro-3-deoxy-D-gluconate 6-phosphate + ADP + H+ in the cytosol. 2-dehydro-3-deoxygluconokinase (EC 2.7.1.45), encoded by WP_012085484.1.
- N-Acetyl-D-mannosamine + ATP => N-Acetyl-D-mannosamine 6-phosphate + ADP + H+ in the cytosol. N-acetyl-D-mannosamine kinase (EC 2.7.1.60), no gene assigned.
- N-Acetyl-D-mannosamine 6-phosphate <=> N-Acetyl-D-glucosamine 6-phosphate in the cytosol. N-acetylmannosamine 6-phosphate epimerase (EC 5.1.3.9), no gene assigned.
- N-Acetyl-D-glucosamine 6-phosphate + H2O => Acetate + D-Glucosamine 6-phosphate in the cytosol. N-acetylglucosamine-6-phosphate deacetylase (EC 3.5.1.25), encoded by WP_012084892.1.
- D-Glucosamine 6-phosphate + H2O => D-Fructose 6-phosphate + Ammonium in the cytosol. Glucosamine-6-phosphate deaminase (EC 3.5.99.6), encoded by WP_011981216.1.
- D-Fructose 6-phosphate + H2O => D-Fructose + Phosphate in the cytosol. D-fructose 6-phosphate phosphatase, encoded by WP_012085437.1.
- ATP + D-Fructose => ADP + D-Fructose 6-phosphate + H+ in the cytosol. Hexokinase (D-fructose:ATP) (EC 2.7.1.4), encoded by WP_012084541.1 or WP_012084637.1 or WP_012086524.1.
- D-Mannose 6-phosphate <=> D-Fructose 6-phosphate in the cytosol. Mannose-6-phosphate isomerase (EC 5.3.1.8), encoded by WP_012085790.1 or WP_012086385.1.
- L-Arginine + H2O => L-Citrulline + Ammonium in the cytosol. Arginine deiminase (EC 3.5.3.6), encoded by WP_012084340.1.
- H2O + 6pgg c => D-Glucose 6-phosphate + D-Glucose in the cytosol. 6-phospho-beta-glucosidase, encoded by WP_012085422.1 or WP_041292322.1.
- D-Glucose 1-phosphate <=> D-Glucose 6-phosphate in the cytosol. Phosphoglucomutase (EC 5.4.2.5), encoded by WP_011981532.1 or WP_012085458.1 or WP_012085545.1.
- D-Glucose 6-phosphate + UDPglucose => H+ + Alpha,alpha'-Trehalose 6-phosphate + UDP in the cytosol. Alpha,alpha-trehalose-phosphate synthase (UDP-forming) (EC 2.4.1.15), encoded by WP_012084742.1.
- H2O + Alpha,alpha'-Trehalose 6-phosphate => D-Glucose 6-phosphate + D-Glucose in the cytosol. Trehalose-6-phosphate hydrolase (EC 3.2.1.93), encoded by WP_012084359.1.
- H2O + Alpha,alpha'-Trehalose 6-phosphate => Phosphate + Trehalose in the cytosol. Trehalose-phosphatase (EC 3.1.3.12), encoded by WP_012084807.1 or (WP_011981900.1 and WP_083782223.1).
- Trehalose <=> Maltose in the cytosol. Maltose trehalose isomerase (EC 5.4.99.16), encoded by WP_012084360.1 or WP_083782210.1.
- Maltose + Maltotriose => D-Glucose + Maltotetraose in the cytosol. Amylomaltase (maltotriose) (EC 2.4.1.25), encoded by WP_012086747.1.
- Maltose + Maltotetraose => D-Glucose + Maltopentaose in the cytosol. Amylomaltase (maltotetraose) (EC 2.4.1.25), encoded by WP_012086747.1.
- Maltose + Maltopentaose => D-Glucose + Maltohexaose in the cytosol. Amylomaltase (maltopentaose) (EC 2.4.1.25), encoded by WP_012086747.1.
- Maltose + Maltohexaose => D-Glucose + Maltoheptaose in the cytosol. Amylomaltase (maltohexaose) (EC 2.4.1.25), encoded by WP_012086747.1.
- H2O + Maltoheptaose => D-Glucose + Maltohexaose in the cytosol. Maltodextrin glucosidase (maltoheptaose) (EC 3.2.1.20), encoded by WP_083782011.1.
- H2O + Maltohexaose => D-Glucose + Maltopentaose in the cytosol. Maltodextrin glucosidase (maltohexaose) (EC 3.2.1.20), encoded by WP_083782011.1.
- H2O + Maltopentaose => D-Glucose + Maltotetraose in the cytosol. Maltodextrin glucosidase (maltopentaose) (EC 3.2.1.74), encoded by WP_083782011.1.
- H2O + Maltotetraose => D-Glucose + Maltotriose in the cytosol. Maltodextrin glucosidase (maltotetraose), encoded by WP_083782011.1.
- H2O + Maltotriose => D-Glucose + Maltose in the cytosol. Maltodextrin glucosidase (maltotriose) (EC 3.2.1.20), encoded by WP_083782011.1.
- H2O + Cyclic diguanosine monophosphate => H+ + 5-Phosphoguanylyl(3->5)guanosine in the cytosol. 3,5-cyclic-nucleotide phosphodiesterase, encoded by WP_011981763.1 or WP_012085101.1 or WP_012085933.1 or WP_012086654.1 or WP_012087862.1 or WP_083782054.1.
- Cytidine + H2O => Cytosine + D-Ribose in the cytosol. Cytidine hydrolase (EC 3.2.2.8), encoded by WP_011981252.1 or WP_011981474.1.
- ATP + D-Ribose => ADP + H+ + Alpha-D-Ribose 5-phosphate in the cytosol. Ribokinase (EC 2.7.1.15), encoded by WP_011981853.1 or WP_012084677.1.
- H2O + Alpha-D-Ribose 5-phosphate => Phosphate + D-Ribose in the cytosol. Ribose 5-phosphate phosphatase, encoded by WP_012085437.1.
- D-tartrate => H2O + Oxaloacetate in the cytosol. D(-)-tartrate dehydratase (EC 4.2.1.81), encoded by WP_012085853.1.
- H2O + Oxaloacetate + Propanoyl-CoA => 2-Methylcitrate + Coenzyme A + H+ in the cytosol. 2-methylcitrate synthase (EC 2.3.3.5), no gene assigned.
- 2-Methylcitrate => Cis-2-Methylaconitate + H2O in the cytosol. 2-methylcitrate dehydratase (EC 4.2.1.79), encoded by WP_012085581.1.
- Cis-2-Methylaconitate + H2O <=> Methylisocitrate in the cytosol. 2-methylisocitrate dehydratase (EC 4.2.1.99), no gene assigned.
- Formyl-CoA + Oxalate <=> Formate + Oxalyl-CoA in the cytosol. Formyl-CoA Transferase (EC 2.8.3.16), encoded by WP_085956196.1.
- ATP + D-Fructose 1-phosphate => ADP + D-Fructose 1,6-bisphosphate + H+ in the cytosol. Fructose-1-phosphate kinase (EC 2.7.1.56), encoded by WP_011981837.1.
- D-Galactarate => 5-Dehydro-4-deoxy-D-glucarate + H2O in the cytosol. Galactarate dehydratase (EC 4.2.1.42), encoded by WP_012085091.1.
- 5-Dehydro-4-deoxy-D-glucarate => 2-Hydroxy-3-oxopropanoate + Pyruvate in the cytosol. 5-dehydro-4-deoxyglucarate aldolase (EC 4.1.2.20), no gene assigned.
- Hydroxypyruvate <=> 2-Hydroxy-3-oxopropanoate in the cytosol. Hydroxypyruvate isomerase (EC 5.3.1.22), encoded by WP_049821374.1.
- 2-Hydroxy-3-oxopropanoate + H+ + Nicotinamide adenine dinucleotide - reduced <=> (R)-Glycerate + Nicotinamide adenine dinucleotide in the cytosol. Tartronate semialdehyde reductase (EC 1.1.1.60), encoded by WP_011981231.1 or WP_083782106.1.
- Beta D-Galactose => D-Galactose in the periplasm. Aldose-1-epimerase (EC 5.1.3.3), encoded by WP_012085927.1 or WP_041292007.1 or WP_085956145.1.
- H2O + Melibiose => D-Galactose + D-Glucose in the cytosol. A-galactosidase (melibiose) (EC 3.2.1.22), encoded by WP_012086806.1 or WP_083782011.1.
- ATP + D-Galactose <=> ADP + Alpha-D-Galactose 1-phosphate + H+ in the cytosol. Galactokinase (EC 2.7.1.6), encoded by WP_012086278.1.
- ATP + D-Gluconate => 6-Phospho-D-gluconate + ADP + H+ in the cytosol. Gluconokinase (EC 2.7.1.12), encoded by WP_012085075.1 or WP_012086360.1.
- D-Glucuronate <=> D-Fructuronate in the cytosol. Glucuronate isomerase (D-glucuronate) (EC 5.3.1.12), encoded by WP_012085086.1.
- D-Mannonate + Nicotinamide adenine dinucleotide <=> D-Fructuronate + H+ + Nicotinamide adenine dinucleotide - reduced in the cytosol. Mannonate oxidoreductase (EC 1.1.1.57), encoded by WP_012085090.1 or WP_012085387.1.
- D-Galacturonate <=> D-Tagaturonate in the cytosol. Glucuronate isomerase (D-galacturonate) (EC 5.3.1.12), encoded by WP_012085086.1.
- D-Altronate + Nicotinamide adenine dinucleotide <=> H+ + Nicotinamide adenine dinucleotide - reduced + D-Tagaturonate in the cytosol. Tagaturonate reductase (EC 1.1.1.58), no gene assigned.
- Acetyl-CoA + Hexanoate (n-C6:0) => Acetate + Hexanoyl-CoA (n-C6:0CoA) in the cytosol. Acetyl-CoA:hexanoate-CoA transferase (EC 2.8.3.8), no gene assigned.
- 5-Dehydro-D-gluconate + H+ + Nicotinamide adenine dinucleotide - reduced <=> L-Idonate + Nicotinamide adenine dinucleotide in the cytosol. L-idonate 5-dehydrogenase (EC 1.1.1.366), encoded by WP_011981246.1.
- 5-Dehydro-D-gluconate + H+ + Nicotinamide adenine dinucleotide phosphate - reduced => L-Idonate + Nicotinamide adenine dinucleotide phosphate in the cytosol. L-indonate 5-dehydrogenase (NADP) (EC 1.1.1.264), encoded by WP_011981246.1.
- Myo-Inositol + Nicotinamide adenine dinucleotide phosphate <=> H+ + Nicotinamide adenine dinucleotide phosphate - reduced + 2-Inosose in the cytosol. Ketoinositol reductase, encoded by WP_012086088.1 or WP_012086198.1.
- H2O + Lactose => D-Galactose + D-Glucose in the cytosol. B-galactosidase (EC 3.2.1.23), encoded by WP_012085269.1 or WP_012086811.1 or WP_012087772.1 or WP_083782066.1 or WP_085956176.1.
- H2O + Lactose => D-Galactose + D-Glucose in the periplasm. B-galactosidase (EC 3.2.1.23), encoded by WP_085956176.1.
- D-Mannonate => 2-Dehydro-3-deoxy-D-gluconate + H2O in the cytosol. D-mannonate hydrolyase (EC 4.2.1.8), no gene assigned.
- 2-Phosphoglycolate + H2O => Glycolate + Phosphate in the cytosol. Phosphoglycolate phosphatase (EC 3.1.3.18), encoded by WP_012086038.1 or WP_012087460.1.
- Glycolate + Ubiquinone-8 => Glyoxylate + Ubiquinol-8 in the cytosol. Glycolate oxidase, encoded by WP_012084898.1.
- Glycolate + Menaquinone 8 => Glyoxylate + Menaquinol 8 in the cytosol. Glycolate oxidase, encoded by WP_012084898.1.
- 2-Demethylmenaquinone 8 + Glycolate => 2-Demethylmenaquinol 8 + Glyoxylate in the cytosol. Glycolate oxidase, encoded by WP_012084898.1.
- D-Mannose 1-phosphate <=> D-Mannose 6-phosphate in the cytosol. Phosphomannomutase (EC 5.4.2.8), encoded by WP_012084943.1 or WP_012086329.1 or WP_012086414.1.
- H2O + D-Mannose 6-phosphate => D-Mannose + Phosphate in the cytosol. Mannose 6-phosphate phosphatase, encoded by WP_012085437.1 or WP_012087133.1.
- ATP + D-Mannose => ADP + H+ + D-Mannose 6-phosphate in the cytosol. Hexokinase (D-mannose:ATP) (EC 2.7.1.7), encoded by WP_012086524.1.
- 2-Oxobutanoate + Coenzyme A + Ferredoxin (oxidized form 4:2) <=> CO2 + H+ + Propanoyl-CoA + Ferredoxin (reduced form 4:2) in the cytosol. Pyruvate synthase, no gene assigned.
- Phosphate + Propanoyl-CoA => Coenzyme A + Propanoyl phosphate in the cytosol. Phosphate acetyltransferase (EC 2.3.1.8), encoded by WP_012084806.1.
- 2-Deoxy-D-ribose 1-phosphate <=> 2-Deoxy-D-ribose 5-phosphate in the cytosol. Phosphopentomutase 2 (deoxyribose) (EC 5.4.2.7), no gene assigned.
- 2-Deoxy-D-ribose 5-phosphate => Acetaldehyde + Glyceraldehyde 3-phosphate in the cytosol. Deoxyribose-phosphate aldolase (EC 4.1.2.4), encoded by WP_012086082.1.
- Acetaldehyde + H2O + Nicotinamide adenine dinucleotide => Acetate + 2 H+ + Nicotinamide adenine dinucleotide - reduced in the cytosol. Aldehyde dehydrogenase (acetaldehyde, NAD) (EC 1.2.1.5), encoded by WP_012087006.1 or WP_083782266.1.
- Acetaldehyde + H2O + Nicotinamide adenine dinucleotide phosphate => Acetate + 2 H+ + Nicotinamide adenine dinucleotide phosphate - reduced in the cytosol. Aldehyde dehydrogenase (acetaldehyde, NADP) (EC 1.2.1.5), encoded by WP_012087006.1.
- L-Rhamnose <=> L-Rhamnulose in the cytosol. L-rhamnose isomerase (EC 5.3.1.14), encoded by WP_012084262.1.
- ATP + L-Rhamnulose => ADP + H+ + L-Rhamnulose 1-phosphate in the cytosol. Rhamnulokinase (EC 2.7.1.5), encoded by WP_012084264.1.
- H2O + Sucrose => D-Fructose + D-Glucose in the cytosol. Sucrose hydrolyzing enzyme (EC 3.2.1.48), no gene assigned.
- UDPglucose <=> UDPgalactose in the cytosol. UDPglucose 4-epimerase (EC 5.1.3.2), encoded by WP_011981160.1 or WP_012084748.1 or WP_012085104.1 or WP_012086384.1 or WP_012087425.1 or WP_012087704.1 or WP_041292101.1.
- H2O + Uridine => D-Ribose + Uracil in the cytosol. Uridine hydrolase (EC 3.2.2.3), encoded by WP_011981252.1 or WP_011981474.1.
- D-Xylose <=> D-Xylulose in the cytosol. Xylose isomerase (EC 5.3.1.5), no gene assigned.
- ATP + D-Xylulose => ADP + H+ + D-Xylulose 5-phosphate in the cytosol. Xylulokinase (EC 2.7.1.17), encoded by WP_011981290.1 or WP_049821204.1.

Genes: WP_012084653.1, WP_012085833.1, WP_012084892.1, WP_012086704.1, WP_011981740.1, WP_012087006.1, WP_083782266.1, WP_083782245.1, WP_083782370.1, WP_011981297.1, WP_012086122.1, WP_012085091.1, WP_012086747.1, WP_012084340.1, WP_012085422.1, WP_041292322.1, WP_011981763.1, WP_012085101.1, WP_012085933.1, WP_012086654.1, WP_012087862.1, WP_083782054.1, WP_011981252.1, WP_011981474.1, WP_012085484.1, WP_012086082.1, WP_012085853.1, WP_012085437.1, WP_085956196.1, WP_011981837.1, WP_041292576.1, WP_011981895.1, WP_011981216.1, WP_012086278.1, WP_012085927.1, WP_041292007.1, WP_085956145.1, WP_012086806.1, WP_083782011.1, WP_012084898.1, WP_012084652.1, WP_012085075.1, WP_012086360.1, WP_012085086.1, WP_012086524.1, WP_012084541.1, WP_012084637.1, WP_049821374.1, WP_011981246.1, WP_012086088.1, WP_012086198.1, WP_012085269.1, WP_012086811.1, WP_012087772.1, WP_083782066.1, WP_085956176.1, WP_012085790.1, WP_012086385.1, WP_012085090.1, WP_012085387.1, WP_012085581.1, WP_012085580.1, WP_012087133.1, WP_012084360.1, WP_083782210.1, WP_012086038.1, WP_012087460.1, WP_011981532.1, WP_012085458.1, WP_012085545.1, WP_012084943.1, WP_012086329.1, WP_012086414.1, WP_012084807.1, WP_012084806.1, WP_011981853.1, WP_012084677.1, WP_012084262.1, WP_012084264.1, WP_012084359.1, WP_011981900.1, WP_083782223.1, WP_012084742.1, WP_011981231.1, WP_083782106.1, WP_011981160.1, WP_012084748.1, WP_012085104.1, WP_012086384.1, WP_012087425.1, WP_012087704.1, WP_041292101.1, WP_011981290.1, WP_049821204.1